Glutathione biosynthesis in Streptococcus varani

Class: Sulfur metabolism. Proteins placed by automatic annotation (unreviewed entries).

Sub-pathway: glutathione from L-cysteine and L-glutamate
Step 1 of 2: glutamate--cysteine ligase (EC 6.3.2.2); glutathione synthase (EC 6.3.2.3). Genes: gshAB (BN1356_02271, A0A0E4H5P6)
  L-cysteine + L-glutamate + ATP = gamma-L-glutamyl-L-cysteine + ADP + phosphate + H(+) [RHEA:13285]
  gamma-L-glutamyl-L-cysteine + glycine + ATP = glutathione + ADP + phosphate + H(+) [RHEA:13557]
